# Psors1c2
Organism: Rattus norvegicus (translated from human by orthology)
Evidence: text mining, prediction, high-throughput screens or automatic expansion of pathway diagrams; not curated as such by hand
Identifier: M0R5D7

Text-mined or predicted regulation:
1. Transcription factors without a cited paper, each regulates transcription of Psors1c2: Jun [RegNetwork, TRED, DoRothEA confidence D]